Organism: Mycobacterium scrofulaceum. Proteins placed by automatic annotation (unreviewed entries).

Sub-pathway: 4-amino-2-methyl-5-diphosphomethylpyrimidine from 5-amino-1-(5-phospho-D-ribosyl)imidazole
Step 2 of 3: hydroxymethylpyrimidine kinase (EC 2.7.1.49); phosphooxymethylpyrimidine kinase (EC 2.7.4.7). Genes: BST44_11925 (A0A1X0KHJ8)
  4-amino-5-hydroxymethyl-2-methylpyrimidine + ATP = 4-amino-2-methyl-5-(phosphooxymethyl)pyrimidine + ADP + H(+) [RHEA:23096]
  4-amino-2-methyl-5-(phosphooxymethyl)pyrimidine + ATP = 4-amino-2-methyl-5-(diphosphooxymethyl)pyrimidine + ADP [RHEA:19893]

Sub-pathway: thiamine phosphate from 4-amino-2-methyl-5-diphosphomethylpyrimidine and 4-methyl-5-(2-phosphoethyl)-thiazole
Step 1 of 1: thiamine phosphate synthase (EC 2.5.1.3). Genes: thiE (BST44_15865, A0A1X0KDG5)
  2-(2-carboxy-4-methylthiazol-5-yl)ethyl phosphate + 4-amino-2-methyl-5-(diphosphooxymethyl)pyrimidine + 2 H(+) = thiamine phosphate + CO2 + diphosphate [RHEA:47848]
  4-methyl-5-(2-phosphooxyethyl)-thiazole + 4-amino-2-methyl-5-(diphosphooxymethyl)pyrimidine + H(+) = thiamine phosphate + diphosphate [RHEA:22328]
  2-[(2R,5Z)-2-carboxy-4-methylthiazol-5(2H)-ylidene]ethyl phosphate + 4-amino-2-methyl-5-(diphosphooxymethyl)pyrimidine + 2 H(+) = thiamine phosphate + CO2 + diphosphate [RHEA:47844]

Sub-pathway: thiamine diphosphate from thiamine phosphate
Step 1 of 1: thiamine-phosphate kinase (EC 2.7.4.16). Genes: thiL (BST44_24670, A0A1X0K3R1)
  thiamine phosphate + ATP = thiamine diphosphate + ADP [RHEA:15913]

Not placed at a step:
Member: glycine oxidase (EC 1.4.3.19). Genes: BST44_15870 (A0A1X0KE81)
  glycine + O2 + H2O = glyoxylate + H2O2 + NH4(+) [RHEA:11532]
Member: phosphomethylpyrimidine synthase (EC 4.1.99.17). Genes: thiC (BST44_11920, A0A1X0KGL4)
  5-amino-1-(5-phospho-beta-D-ribosyl)imidazole + S-adenosyl-L-methionine = 4-amino-2-methyl-5-(phosphooxymethyl)pyrimidine + CO + 5'-deoxyadenosine + formate + L-methionine + 3 H(+) [RHEA:24840]
Member: thiazole synthase (EC 2.8.1.10). Genes: thiG (BST44_15880, A0A1X0KF73)
  [ThiS sulfur-carrier protein]-C-terminal-Gly-aminoethanethioate + 2-iminoacetate + 1-deoxy-D-xylulose 5-phosphate = [ThiS sulfur-carrier protein]-C-terminal Gly-Gly + 2-[(2R,5Z)-2-carboxy-4-methylthiazol-5(2H)-ylidene]ethyl phosphate + 2 H2O + H(+) [RHEA:26297]

Pathway: thiamine diphosphate biosynthesis (cofactor biosynthesis) in Mycobacterium scrofulaceum.
